Biosynthesis of vancomycin group antibiotics - Diaphorobacter sp. HDW4A
KEGG pathway dih01055
Organism: Diaphorobacter sp. HDW4A (Prokaryotes > Bacteria > Betaproteobacteria > Diaphorobacter)
Genes are placed on KEGG's reference pathway by orthology. The organism may not use every step.
Class: Metabolism > Metabolism of terpenoids and polyketides

## Reactions
* dTDP-glucose => dTDP-4-oxo-6-deoxy-D-glucose. dTDP-glucose <=> dTDP-4-oxo-6-deoxy-D-glucose + H2O (R06513, EC 4.2.1.46). Catalysed by dTDP-glucose 4,6-dehydratase: rfbB (G7047_19570).
* (S)-4-Hydroxymandelate => 4-Hydroxyphenylglyoxylate. (S)-4-Hydroxymandelate + Oxygen <=> 4-Hydroxyphenylglyoxylate + Hydrogen peroxide (R06633, EC 1.1.3.46). Catalysed by 4-hydroxymandelate oxidase: G7047_00230.
